Protein lipoylation via endogenous pathway in Salipiger aestuarii

Class: Protein modification. Proteins placed by automatic annotation (unreviewed entries).

Sub-pathway: protein N(6)-(lipoyl)lysine from octanoyl-[acyl-carrier-protein]
Step 1 of 2: lipoyl(octanoyl) transferase (EC 2.3.1.181). Genes: lipB (ATI53_10974, A0A327XG61)
  octanoyl-[ACP] + L-lysyl-[protein] = N(6)-octanoyl-L-lysyl-[protein] + holo-[ACP] + H(+) [RHEA:17665]
Step 2 of 2: lipoyl synthase (EC 2.8.1.8). Genes: lipA (ATI53_104810, A0A327XSE3)
  [[Fe-S] cluster scaffold protein carrying a second [4Fe-4S](2+) cluster] + N(6)-octanoyl-L-lysyl-[protein] + 2 oxidized [2Fe-2S]-[ferredoxin] + 2 S-adenosyl-L-methionine + 4 H(+) = [[Fe-S] cluster scaffold protein] + N(6)-[(R)-dihydrolipoyl]-L-lysyl-[protein] + 4 Fe(3+) + 2 hydrogen sulfide + 2 5'-deoxyadenosine + 2 L-methionine + 2 reduced [2Fe-2S]-[ferredoxin] [RHEA:16585]
